L-serine biosynthesis in Viridibacillus arvi

Class: Amino-acid biosynthesis. Proteins placed by automatic annotation (unreviewed entries).

Sub-pathway: L-serine from 3-phospho-D-glycerate
Step 1 of 3: phosphoglycerate dehydrogenase (EC 1.1.1.95); 2-oxoglutarate reductase (EC 1.1.1.399). Genes: AMD00_19830 (A0A0M0L9X2)
  (2R)-3-phosphoglycerate + NAD(+) = 3-phosphooxypyruvate + NADH + H(+) [RHEA:12641]
  (R)-2-hydroxyglutarate + NAD(+) = 2-oxoglutarate + NADH + H(+) [RHEA:49612]
